# Citrate cycle (TCA cycle) - Vibrio cidicii
KEGG pathway vcid00020
Organism: Vibrio cidicii (Prokaryotes > Bacteria > other Gammaproteobacteria > Vibrio)
Genes are placed on KEGG's reference pathway by orthology. The organism may not use every step.
Only part of this genome's gene assignments is listed here.
Class: Metabolism > Carbohydrate metabolism

The citrate cycle (TCA cycle, Krebs cycle) is an important aerobic pathway for the final steps of the oxidation of carbohydrates and fatty acids. The cycle starts with acetyl-CoA, the activated form of acetate, derived from glycolysis and pyruvate oxidation for carbohydrates and from beta oxidation of fatty acids. The two-carbon acetyl group in acetyl-CoA is transferred to the four-carbon compound of oxaloacetate to form the six-carbon compound of citrate. In a series of reactions two carbons in citrate are oxidized to CO2 and the reaction pathway supplies NADH for use in the oxidative phosphorylation and other metabolic processes. The pathway also supplies important precursor metabolites including 2-oxoglutarate. At the end of the cycle the remaining four-carbon part is transformed back to oxaloacetate. According to the genome sequence data, many organisms seem to lack genes for the full cycle, but contain genes for specific segments.

## Citrate cycle, second carbon oxidation, 2-oxoglutarate => oxaloacetate (module M00011, complete in this genome)
Step 1: 2-Oxoglutarate + Enzyme N6-(lipoyl)lysine => [Dihydrolipoyllysine-residue succinyltransferase] S-succinyldihydrolipoyllysine. 2-Oxoglutarate + Thiamin diphosphate <=> 3-Carboxy-1-hydroxypropyl-ThPP + CO2 (R00621, EC 1.2.4.2). Catalysed by 2-oxoglutarate dehydrogenase E1 component: sucA (ACSEYT_10370). Then: 3-Carboxy-1-hydroxypropyl-ThPP + Enzyme N6-(lipoyl)lysine <=> [Dihydrolipoyllysine-residue succinyltransferase] S-succinyldihydrolipoyllysine + Thiamin diphosphate (R03316, EC 1.2.4.2). Catalysed by 2-oxoglutarate dehydrogenase E1 component: sucA. Alternatively: 2-Oxoglutarate + Enzyme N6-(lipoyl)lysine <=> [Dihydrolipoyllysine-residue succinyltransferase] S-succinyldihydrolipoyllysine + CO2 (R01700, EC 1.2.4.2). Catalysed by 2-oxoglutarate dehydrogenase E1 component: sucA.
Step 2: [Dihydrolipoyllysine-residue succinyltransferase] S-succinyldihydrolipoyllysine <=> Succinyl-CoA + Enzyme N6-(dihydrolipoyl)lysine. Succinyl-CoA + Enzyme N6-(dihydrolipoyl)lysine <=> CoA + [Dihydrolipoyllysine-residue succinyltransferase] S-succinyldihydrolipoyllysine (R02570, EC 2.3.1.61). Catalysed by 2-oxoglutarate dehydrogenase E2 component (dihydrolipoamide succinyltransferase): odhB (ACSEYT_10365).
Step 3: Enzyme N6-(dihydrolipoyl)lysine <=> Enzyme N6-(lipoyl)lysine. Enzyme N6-(dihydrolipoyl)lysine + NAD+ <=> Enzyme N6-(lipoyl)lysine + NADH + H+ (R07618, EC 1.8.1.4). Catalysed by dihydrolipoyl dehydrogenase: lpdA (ACSEYT_02775).
Step 4: Succinyl-CoA <=> Succinate. ATP + Succinate + CoA <=> ADP + Orthophosphate + Succinyl-CoA (R00405, EC 6.2.1.5). Catalysed by succinyl-CoA synthetase alpha subunit: sucD (ACSEYT_10355); succinyl-CoA synthetase beta subunit: sucC (ACSEYT_10360).
Step 5: Succinate <=> Fumarate. Quinone + Succinate <=> Hydroquinone + Fumarate (R02164, EC 1.3.5.1). Catalysed by succinate dehydrogenase flavoprotein subunit: sdhA (ACSEYT_10380); succinate dehydrogenase flavoprotein subunit: frdA (ACSEYT_13620); succinate dehydrogenase subunit C: frdC (ACSEYT_13630); succinate dehydrogenase subunit D: frdD (ACSEYT_13635).
Step 6: Fumarate <=> (S)-Malate. Reaction R01082.
Step 7: (S)-Malate <=> Oxaloacetate. (S)-Malate + NAD+ <=> Oxaloacetate + NADH + H+ (R00342, EC 1.1.1.37). Catalysed by malate dehydrogenase: mdh (ACSEYT_12810).

## Pyruvate oxidation, pyruvate => acetyl-CoA (module M00307, complete in this genome)
Step 1: Pyruvate + Thiamin diphosphate => 2-(alpha-Hydroxyethyl)thiamine diphosphate. Pyruvate + Thiamin diphosphate <=> 2-(alpha-Hydroxyethyl)thiamine diphosphate + CO2 (R00014, EC 1.2.4.1). Catalysed by pyruvate dehydrogenase E1 component: aceE (ACSEYT_02765).
Step 2: 2-(alpha-Hydroxyethyl)thiamine diphosphate + Enzyme N6-(lipoyl)lysine <=> [Dihydrolipoyllysine-residue acetyltransferase] S-acetyldihydrolipoyllysine + Thiamin diphosphate (R03270, EC 1.2.4.1). Catalysed by pyruvate dehydrogenase E1 component: aceE.
Step 3: [Dihydrolipoyllysine-residue acetyltransferase] S-acetyldihydrolipoyllysine <=> Acetyl-CoA + Enzyme N6-(dihydrolipoyl)lysine. Acetyl-CoA + Enzyme N6-(dihydrolipoyl)lysine <=> CoA + [Dihydrolipoyllysine-residue acetyltransferase] S-acetyldihydrolipoyllysine (R02569, EC 2.3.1.12). Catalysed by pyruvate dehydrogenase E2 component (dihydrolipoyllysine-residue acetyltransferase): aceF (ACSEYT_02770).
Alternative to steps 1-3: Pyruvate => Acetyl-CoA. Pyruvate + CoA + NAD+ <=> Acetyl-CoA + CO2 + NADH + H+ (R00209, EC 1.2.1.104). Catalysed by pyruvate dehydrogenase E1 component: aceE; dihydrolipoyl dehydrogenase: lpdA; pyruvate dehydrogenase E2 component (dihydrolipoyllysine-residue acetyltransferase): aceF.
Step 4: Enzyme N6-(dihydrolipoyl)lysine <=> Enzyme N6-(lipoyl)lysine. Reaction R07618 (lpdA), as in step 3 of module M00011.

## Citrate cycle, first carbon oxidation, oxaloacetate => 2-oxoglutarate (module M00010, complete in this genome)
Step 1: Oxaloacetate + Acetyl-CoA <=> Citrate. Citrate + CoA <=> Acetyl-CoA + H2O + Oxaloacetate (R00351, EC 2.3.3.5). Catalysed by 2-methylcitrate synthase: prpC (ACSEYT_07940).
Step 2: Citrate <=> Isocitrate. Citrate <=> cis-Aconitate + H2O (R01325, EC 4.2.1.3). Catalysed by aconitate hydratase 2 / 2-methylisocitrate dehydratase: acnB (ACSEYT_02860). Then: Isocitrate <=> cis-Aconitate + H2O (R01900, EC 4.2.1.3). Catalysed by aconitate hydratase 2 / 2-methylisocitrate dehydratase: acnB. Alternatively: Citrate <=> Isocitrate (R01324, EC 4.2.1.3). Catalysed by aconitate hydratase 2 / 2-methylisocitrate dehydratase: acnB.
Step 3: Isocitrate => 2-Oxoglutarate. Reaction R01899 then R00268 or R00267 or R00709.

## Further reactions
Oxaloacetate => Phosphoenolpyruvate. ATP + Oxaloacetate <=> ADP + Phosphoenolpyruvate + CO2 (R00341, EC 4.1.1.49). Catalysed by phosphoenolpyruvate carboxykinase (ATP): pckA (ACSEYT_14220).

## Modules complete in this genome
Citrate cycle, first carbon oxidation, oxaloacetate => 2-oxoglutarate (M00010)
Citrate cycle, second carbon oxidation, 2-oxoglutarate => oxaloacetate (M00011)
Gluconeogenesis, oxaloacetate => fructose-6P (M00003)
Pyruvate oxidation, pyruvate => acetyl-CoA (M00307)
Methylcitrate cycle (M00982)
